Retinol metabolism in unclassified Bacteroides (metagenomic species pangenome msp_0102)
Subsystem of Gut microbiome atlas model msp_0102, a genome-scale metabolic model of unclassified Bacteroides (metagenomic species pangenome msp_0102). It holds 5 reactions.
The model file names no subsystems; reactions are grouped by the subsystem or pathway that their identifiers have in BiGG, VMH, KEGG or MetaCyc, so a group may be only a fragment of its pathway.

1. 11-cis-Retinol:NAD+ oxidoreductase (rxn02183), EC 1.1.1.105, 1.1.1.-
   NADH + H+ + 11-cis-Retinal → NAD + 11-cis-Retinol  (cytosol)

2. retinol: NADP+ oxidoreductase (rxn11890), EC 1.1.1.-, 1.1.1.300
   NADPH + H+ + Retinal → NADP + Retinol  (cytosol)

3. 11-cis-retinol: NADP+ oxidoreductase (rxn11891), EC 1.1.1.-
   NADPH + H+ + 11-cis-Retinal → NADP + 11-cis-Retinol  (cytosol)

4. rxn11893, EC 1.1.1.-, 1.1.1.315
   NADH + H+ + 9-cis-Retinal → NAD + 9-cis-Retinol  (cytosol)

5. rxn11894, EC 1.1.1.-
   NADP + 9-cis-Retinol ⇌ NADPH + H+ + 9-cis-Retinal  (cytosol)